A KEGG organism pathway
Organism: Microbulbifer variabilis (Prokaryotes > Bacteria > other Gammaproteobacteria > Microbulbifer)
Projected from a reference pathway through KEGG orthologs, so not all of it need apply to this organism.

Genes
* secE (MJO52_02465): preprotein translocase subunit SecE [K03073]
* secY (MJO52_02635): preprotein translocase subunit SecY [K03076]
* lspA (MJO52_02815): signal peptidase II [K03101; EC 3.4.23.36]
* secD (MJO52_05470): protein translocase subunit SecD [K03072]
* secF (MJO52_05475): protein translocase subunit SecF [K03074]
* ffs (MJO52_05905): signal recognition particle sRNA small type [K01983]
* tatA (MJO52_10430): twin-arginine translocase TatA/TatE family subunit [K03116]
* yajC (MJO52_11595): preprotein translocase subunit YajC [K03210]
* lepB (MJO52_14605): signal peptidase I [K03100; EC 3.4.21.89]
* ffh (MJO52_14850): signal recognition particle protein [K03106; EC 3.6.5.4]
* secA (MJO52_15880): preprotein translocase subunit SecA [K03070; EC 7.4.2.8]
* secG (MJO52_17225): preprotein translocase subunit SecG [K03075]
* secB (MJO52_20290): protein-export chaperone SecB [K03071]
* tatC (MJO52_20570): twin-arginine translocase subunit TatC [K03118]
* tatB (MJO52_20575): Sec-independent protein translocase protein TatB [K03117]
* tatA (MJO52_20580): twin-arginine translocase TatA/TatE family subunit [K03116]
* ftsY (MJO52_20765): signal recognition particle-docking protein FtsY [K03110]
* yidC (MJO52_21250): membrane protein insertase YidC [K03217]

Name of this pathway: Protein export - Microbulbifer variabilis
KEGG pathway mvb03060
Class: Genetic Information Processing > Folding, sorting and degradation

The protein export is the active transport of proteins from the cytoplasm to the exterior of the cell, or to the periplasmic compartment in Gram-negative bacteria. The sec dependent pathway is the general protein export system that transports newly synthesized proteins into or across the cell membrane. The translocation channel is formed from a conserved trimeric membrane protein complex, called the Sec61/SecY complex. The twin-arginine translocation (Tat) pathway is another protein transport system that transports folded proteins in bacteria, archaea, and chloroplasts. Many Tat systems comprise three functionally different membrane proteins, TatA, TatB, and TatC, but TatA and TatE seem to have overlapping functions, with TatA having by far the more important role.
